Glycosaminoglycan biosynthesis - heparan sulfate / heparin - Harpia harpyja (harpy eagle)
KEGG pathway hhar00534
Organism: Harpia harpyja (harpy eagle) (Eukaryotes > Animals > Birds > Accipitriformes)
Derived from the reference map by orthology, which does not show that the pathway is active here.
Only part of this genome's gene assignments is listed here.
Class: Metabolism > Glycan biosynthesis and metabolism

Glycosaminoglycan biosynthesis, heparan sulfate backbone (module M00059, complete in this genome)
(1) (Gal)2 (GlcA)1 (Xyl)1 (Ser)1 => (Gal)2 (GlcA)1 (GlcNAc)1 (Xyl)1 (Ser)1. UDP-N-acetyl-D-glucosamine + G00157 <=> UDP + G00162 (R05930, EC 2.4.1.223). Catalysed by alpha-1,4-N-acetylglucosaminyltransferase EXTL2: EXTL2 (128148615); alpha-1,4-N-acetylglucosaminyltransferase EXTL3: EXTL3 (128152001).
(2) (Gal)2 (GlcA)1 (GlcNAc)1 (Xyl)1 (Ser)1 => (Gal)2 (GlcA)2 (GlcNAc)1 (Xyl)1 (Ser)1. UDP-D-glucuronate + G00162 <=> UDP + G00163 (R05935, EC 2.4.1.225). Catalysed by glucuronyl/N-acetylglucosaminyl transferase EXT1: EXT1 (128141851), EXTL1 (128152799); glucuronyl/N-acetylglucosaminyl transferase EXT2: EXT2 (128139481).
(3) (Gal)2 (GlcA)2 (GlcNAc)1 (Xyl)1 (Ser)1 => (Gal)2 (GlcA)2 (GlcNAc)2 (Xyl)1 (Ser)1. UDP-N-acetyl-D-glucosamine + G00163 <=> UDP + G00164 (R05936, EC 2.4.1.224). Catalysed by alpha-1,4-N-acetylglucosaminyltransferase EXTL3: EXTL3.

Glycosaminoglycan biosynthesis, linkage tetrasaccharide (module M00057, partly present)
(1) [Protein]-L-serine => (Xyl)1 (Ser)1. UDP-D-xylose + [Protein]-L-serine <=> UDP + G00154 (R05925, EC 2.4.2.26). Catalysed by protein xylosyltransferase: XYLT1 (128134811), XYLT2 (128150897).
(2) (Xyl)1 (Ser)1 => (Gal)1 (Xyl)1 (Ser)1. UDP-D-galactose + G00154 <=> UDP + G00155 (R05926, EC 2.4.1.133). Catalysed by xylosylprotein 4-beta-galactosyltransferase: B4GALT7 (128134413).
(3) (Gal)1 (Xyl)1 (Ser)1 => (Gal)2 (Xyl)1 (Ser)1. UDP-D-galactose + G00155 <=> UDP + G00156 (R05927, EC 2.4.1.134). Catalysed by galactosylxylosylprotein 3-beta-galactosyltransferase: B3GALT6 (128144045).
(4) (Gal)2 (Xyl)1 (Ser)1 => (Gal)2 (GlcA)1 (Xyl)1 (Ser)1. Reaction R05928.

Further reactions
* G00164 + UDP-D-glucuronate <=> G00165 + UDP (R10138, EC 2.4.1.225). Catalysed by glucuronyl/N-acetylglucosaminyl transferase EXT1: EXT1, EXTL1; glucuronyl/N-acetylglucosaminyl transferase EXT2: EXT2.
* G00165 + UDP-N-acetyl-D-glucosamine <=> G13062 + UDP (R10139, EC 2.4.1.224). Catalysed by glucuronyl/N-acetylglucosaminyl transferase EXT1: EXT1, EXTL1; glucuronyl/N-acetylglucosaminyl transferase EXT2: EXT2.

Other genes on the map
* GLCE (128151077): heparosan-N-sulfate-glucuronate 5-epimerase [K01793; EC 5.1.3.17]
* HS2ST1 (128147958): heparan sulfate 2-O-sulfotransferase HS2ST1 [K02513; EC 2.8.2.-]
* HS6ST1 (128149031): heparan sulfate 6-O-sulfotransferase HS6ST1 [K02514; EC 2.8.2.-]
* NDST1 (128155112): heparan sulfate N-deacetylase/N-sulfotransferase NDST1 [K02576; EC 3.5.1.-, 2.8.2.8]
* NDST2 (128147176): heparan sulfate N-deacetylase/N-sulfotransferase NDST2 [K02577; EC 3.5.1.-, 2.8.2.8]
* 128153979: heparan sulfate N-deacetylase/N-sulfotransferase NDST3 [K02578; EC 3.5.1.-, 2.8.2.8]
* NDST4 (128153962): heparan sulfate N-deacetylase/N-sulfotransferase NDST4 [K02579; EC 3.5.1.-, 2.8.2.8]
* HS3ST2 (128134851): [heparan sulfate]-glucosamine 3-sulfotransferase 2 [K07808; EC 2.8.2.29]
* 128151081: heparan sulfate glucosamine 3-O-sulfotransferase 3B1-like [K07809; EC 2.8.2.30]
* HS6ST2 (128153689): heparan sulfate 6-O-sulfotransferase HS6ST2 [K08102; EC 2.8.2.-]
* HS6ST3 (128141350): heparan sulfate 6-O-sulfotransferase HS6ST3 [K08103; EC 2.8.2.-]
* HS3ST5 (128139219): [heparan sulfate]-glucosamine 3-sulfotransferase 5 [K08104; EC 2.8.2.23]

Modules complete in this genome
* Glycosaminoglycan biosynthesis, heparan sulfate backbone (M00059)
